Galactose metabolism in Muricoccus nepalensis

Class: Carbohydrate metabolism. Proteins placed by automatic annotation (unreviewed entries).

Member: UDP-glucose 4-epimerase (EC 5.1.3.2). Genes: galE (EAH89_00290, A0A502GGP4)
  UDP-alpha-D-glucose = UDP-alpha-D-galactose [RHEA:22168]
